Organism: Ornithinimicrobium cerasi. Proteins placed by automatic annotation (unreviewed entries).

Sub-pathway: L-leucine from 3-methyl-2-oxobutanoate
Step 1 of 4: 2-isopropylmalate synthase (EC 2.3.3.13). Genes: leuA (SAMN05421879_102214, A0A285VKX8)
  3-methyl-2-oxobutanoate + acetyl-CoA + H2O = (2S)-2-isopropylmalate + CoA + H(+) [RHEA:21524]
Step 2 of 4: 3-isopropylmalate dehydratase (EC 4.2.1.33). Genes: leuD (SAMN05421879_102212, A0A285VIB5), leuC (SAMN05421879_102211, A0A285VIN9)
  (2R,3S)-3-isopropylmalate = (2S)-2-isopropylmalate [RHEA:32287]
Step 4 of 4: branched-chain-amino-acid transaminase (EC 2.6.1.42). Genes: SAMN05421879_101766 (A0A285VFE3)
  L-valine + 2-oxoglutarate = 3-methyl-2-oxobutanoate + L-glutamate [RHEA:24813]
  L-isoleucine + 2-oxoglutarate = (S)-3-methyl-2-oxopentanoate + L-glutamate [RHEA:24801]
  L-leucine + 2-oxoglutarate = 4-methyl-2-oxopentanoate + L-glutamate [RHEA:18321]

Pathway: L-leucine biosynthesis (amino-acid biosynthesis) in Ornithinimicrobium cerasi.
